Pathway: Novobiocin biosynthesis - Dactylosporangium aurantiacum
KEGG pathway daur00401
Organism: Dactylosporangium aurantiacum (Prokaryotes > Bacteria > Actinomycetota > Dactylosporangium)
The steps and any description are KEGG's general ones. This genome's genes are matched to them by orthology.
Class: Metabolism > Biosynthesis of other secondary metabolites

## Reactions
* L-Tyrosine <=> 3-(4-Hydroxyphenyl)pyruvate. L-Tyrosine + 2-Oxoglutarate <=> 3-(4-Hydroxyphenyl)pyruvate + L-Glutamate (R00734, EC 2.6.1.9). Catalysed by histidinol-phosphate aminotransferase: hisC (Daura_01435), Daura_42490, Daura_44895.
* Prephenate => 3-(4-Hydroxyphenyl)pyruvate. Prephenate + NAD+ <=> 3-(4-Hydroxyphenyl)pyruvate + CO2 + NADH + H+ (R01728, EC 1.3.1.12). Catalysed by prephenate dehydrogenase: Daura_49385.
